D-ribose degradation in Hebeloma cylindrosporum

Class: Carbohydrate metabolism. Proteins placed by automatic annotation (unreviewed entries).

Sub-pathway: D-ribose 5-phosphate from beta-D-ribopyranose
Step 2 of 2: ribokinase (EC 2.7.1.15). Genes: M413DRAFT_77462 (A0A0C2Y852)
  D-ribose + ATP = D-ribose 5-phosphate + ADP + H(+) [RHEA:13697]
